# Valine, leucine and isoleucine biosynthesis - Vulpes vulpes (red fox)
KEGG pathway vvp00290
Organism: Vulpes vulpes (red fox) (Eukaryotes > Animals > Mammals > Carnivora)
Derived from the reference map by orthology, which does not show that the pathway is active here.
Class: Metabolism > Amino acid metabolism

Reactions
- 3-Methyl-2-oxobutanoic acid => L-Valine. L-Valine + 2-Oxoglutarate <=> 3-Methyl-2-oxobutanoic acid + L-Glutamate (R01214, EC 2.6.1.42). Catalysed by branched-chain amino acid aminotransferase: BCAT1 (112917462), BCAT2 (112931345).
- (S)-3-Methyl-2-oxopentanoic acid => L-Isoleucine. L-Isoleucine + 2-Oxoglutarate <=> (S)-3-Methyl-2-oxopentanoic acid + L-Glutamate (R02199, EC 2.6.1.42). Catalysed by branched-chain amino acid aminotransferase: BCAT1, BCAT2.
- L-Threonine => 2-Oxobutanoate. L-Threonine <=> 2-Oxobutanoate + Ammonia (R00996, EC 4.3.1.19). Catalysed by L-serine/L-threonine ammonia-lyase: SDSL (112935171), SDS (112935205).
- L-Leucine <=> 4-Methyl-2-oxopentanoate. L-Leucine + 2-Oxoglutarate <=> 4-Methyl-2-oxopentanoate + L-Glutamate (R01090, EC 2.6.1.42). Catalysed by branched-chain amino acid aminotransferase: BCAT1, BCAT2.
